Organism: Zea mays
Source: MapMan bin assignment (MapMan store resource 537)

Dynamin-like protein (3):
- LOC100279900 (Dynamin-related protein 3A)
- LOC100383931 (uncharacterized LOC100383931)
- LOC103646597 (dynamin-related protein 3A)

DRP3-recruiting factor (2):
LOC100284239 LOC100285909

Regulatory GTPase (2):
- LOC100278140 (uncharacterized LOC100278140)
- LOC103644237 (mitochondrial Rho GTPase 1)

Subgroup 5 (10):
LOC100381905, LOC103653997, Zm00001d010268, Zm00001d011714, Zm00001d017980, Zm00001d031702, Zm00001d033117, Zm00001d041686, Zm00001d042069, Zm00001d050660

Subgroup 6 (7):
LOC100286006 LOC100192700 LOC100280450 LOC100284553 LOC103643957 LOC100281140 LOC100383513

MapMan bin: Cell division > mitochondrion/peroxisome binary fission
Identifier: 13.6
Parent bin: Cell division
Child terms with annotated genes: Cell division > mitochondrion/peroxisome binary fission > dynamin-like protein (DRP3) (3); Cell division > mitochondrion/peroxisome binary fission > DRP3-recruiting factor (FIS1) (2); Cell division > mitochondrion/peroxisome binary fission > regulatory GTPase (MIRO) (2); Cell division > mitochondrion/peroxisome binary fission > mitochondrion fission (10); Cell division > mitochondrion/peroxisome binary fission > peroxisome fission (7)
